Organism: Paenibacillus lautus. Proteins placed by automatic annotation (unreviewed entries).

Member: N-acetylmuramic acid 6-phosphate etherase (EC 4.2.1.126). Genes: murQ (D5F53_01770, A0A385TEK2)
  N-acetyl-D-muramate 6-phosphate + H2O = N-acetyl-D-glucosamine 6-phosphate + (R)-lactate [RHEA:26410]

Pathway: N-acetylmuramate degradation (amino-sugar metabolism) in Paenibacillus lautus.
